methadone pharmacodynamics pathway
Chlorocebus sabaeus, Rat Genome Database Pathway Ontology annotations

The pathway of methadone-target interaction and of the biochemical or physiological responses to drug. Methadone binds the mu-opioid receptor of sensory neurons triggering downstream cascades that activate potassium channels while inactivating calcium channels. Genetic variations can cause differences in the response of the organism to the drug.

Identifier: PW:0001941
Parent terms: is a methadone drug pathway
Evidence codes: ISO sequence orthology

Genes annotated directly: ISO from SMPDB (35):
SLC6A2, CYP3A4, ATP1A1, GRIN1, CYP2C19, DRD1, CYP2B6, PCSK2, HTR1A, OPRM1, CYP2D6, CACNA1A, ADRA1A, FXYD2, SLC6A4, GRIN3A, ATP1B4, CACNA2D2, KCND2, CHRNB2, KCNIP2, ATP1A4, GRIN2A, CHRNA4, ATP1B1,
ATP1B2, SLC6A3, CACNB1, SCN1B, ATP1A2, CYP2C8, SCN10A, ATP1B3, POMC, ATP1A3
